Motor proteins - Procambarus clarkii (red swamp crayfish)
KEGG pathway pcla04814
Organism: Procambarus clarkii (red swamp crayfish) (Eukaryotes > Animals > other Arthropods > Crustaceans)
Derived from the reference map by orthology, which does not show that the pathway is active here.
Class: Cellular Processes > Cell motility

[Genes]
* DCTN1-p150 (123758689): dynactin subunit 1 isoform X1 [K04648]
* 123745344: actin, clone 403 [K05692]
* 123766820: actin-42A-like [K05692]
* 123766826: actin, muscle [K05692]
* 123766829: actin-3, muscle-specific-like [K05692]
* 123766830: actin-3, muscle-specific-like [K05692]
* 123766834: actin-3, muscle-specific [K05692]
* 123766835: actin-3, muscle-specific-like [K05692]
* 123766838: actin, muscle-like [K05692]
* 123766839: actin, muscle-like [K05692]
* 123757245: tubulin alpha-1 chain [K07374]
* 123764264: tubulin alpha-1A chain [K07374]
* 123771625: tubulin alpha-3 chain-like [K07374]
* 123752476: tubulin beta-4B chain isoform X1 [K07375]
* 123768643: tubulin beta-1 chain [K07375]
* 123769961: tubulin beta-4A chain isoform X1 [K07375]
* 123773744: tubulin beta-1 chain isoform X1 [K07375]
* 123775165: LOW QUALITY PROTEIN: tubulin beta-2 chain [K07375]
* 123757513: myosin-IIIb-like isoform X1 [K08834; EC 2.7.11.1]
* 123772461: neither inactivation nor afterpotential protein C-like isoform X1 [K08834; EC 2.7.11.1]
* zip (123764327): myosin heavy chain 9/10/11/14 [K10352]
* Myo61F (123746284): unconventional myosin IC-like isoform X1 [K10356]
* Myo95E (123748651): unconventional myosin-Ia [K10356]
* 123756799: unconventional myosin ID-like [K10356]
* 123775269: unconventional myosin-Ie-like isoform X1 [K10356]
* didum (123768163): unconventional myosin-Va isoform X7 [K10357]
* jar (123762804): unconventional myosin-VI isoform X1 [K10358]
* ck (123755792): myosin-VIIa isoform X2 [K10359]
* 123745051: unconventional myosin-IXb isoform X5 [K10360]
* Mhcl (123760035): streptococcal hemagglutinin isoform X1 [K10362]
* cpa (123760863): LOW QUALITY PROTEIN: F-actin-capping protein subunit alpha [K10364]
* cpb (123746616): F-actin-capping protein subunit beta isoform X1 [K10365]
* Tm1 (123770051): tropomyosin 1 [K10373]
* 123772423: tubulin gamma [K10389]
* Klp10A (123755436): kinesin family member 2/24 [K10393]
* Klp64D (123766880): kinesin family member 3A [K10394]
* Klp3A (123756084): kinesin family member 4 [K10395]
* 123747387: kinesin heavy chain [K10396; EC 5.6.1.3]
* 123760359: kinesin heavy chain isoform X1 [K10396; EC 5.6.1.3]
* Klp61F (123747313): kinesin family member 11 [K10398]
* 123754326: kinesin family member 18A [K10401]
* 123763713: kinesin-like protein KIF20B [K10402]
* ncd (123773342): kinesin family member C1 (minus-end-directed kinesin ATPase) [K10405; EC 5.6.1.4]
* Klc (123747069): kinesin light chain [K10407]
* ODA-Dnal1 (123762241): dynein axonemal light chain 1 [K10411]
* 123758726: dynein axonemal light chain 4 [K10412]
* 123746715: dynein cytoplasmic 1 heavy chain [K10413]
* btv (123772099): dynein cytoplasmic 2 heavy chain [K10414]
* Dlic (123761066): cytoplasmic dynein 1 light intermediate chain 2 isoform X2 [K10416]
* 123751403: dynein cytoplasmic 2 light intermediate chain [K10417]
* 123745273: dynein light chain LC8-type [K10418]
* robl (123763971): dynein light chain roadblock-type 2 [K10419]
* Dlc90F (123762628): dynein light chain Tctex-type 1/3 [K10420]
* 123757624: dynactin 2 [K10424]
* DCTN4-p62 (123762965): dynactin 4 [K10426]
* DCTN5-p25 (123761645): dynactin 5 [K10427]
* DCTN6-p27 (123762905): dynactin 6 [K10428]
* 138369291: dynein axonemal intermediate chain 2 [K11143]
* 123768492: centromere-associated protein E-like isoform X1 [K11498]
* up (123756354): troponin T, fast skeletal muscle [K12046]
* 123766814: actin, alpha cardiac muscle 2-like [K12314]
* 123766817: actin, alpha skeletal muscle 2-like [K12314]
* 138353972: actin, alpha skeletal muscle-like [K12314]
* Mlc-c (123770246): myosin light chain 6 [K12751]
* sqh (123770662): myosin regulatory light chain 12 [K12757]
* 123767894: protein Hook homolog 3 isoform X1 [K16536]
* Arp1 (123773717): centractin [K16575]
* Arp10 (123756112): actin-related protein 10 [K16576]
* 123775275: BICD family-like cargo adapter [K16756]
* 123747188: kinesin-like protein KIF23 isoform X1 [K17387]
* 123757242: kinesin-like protein KIF23 isoform X1 [K17387]
* 123745562: myosin heavy chain, muscle isoform X1 [K17751]
* 123745568: myosin heavy chain, muscle [K17751]
* 138349664: myosin heavy chain, muscle-like [K17751]
* Khc-73 (123765419): kinesin family member 13 [K17914]
* 123767096: kinesin family member 14 [K17915]
* Klp98A (123757565): kinesin-like protein Klp98A [K17916]
* 123745281: kinesin family member 3B [K20196]
* 123766700: kinesin family member 17 [K20198]
* Klp31E (123746788): kinesin-like protein KIF21A [K24185]
* 123756545: dynein axonemal intermediate chain 4 [K24723]
* 123756546: dynein axonemal intermediate chain 4-like [K24723]
* Kap3 (123768762): kinesin-associated protein 3 [K25388]
